One subsystem of EMBL GEMs Nocardia takedensis NBRC 100417, a genome-scale metabolic model of Nocardia takedensis NBRC 100417: 16 reactions and 16 genes.
The model file names no subsystems; reactions are grouped by the subsystem or pathway that their identifiers have in BiGG, VMH, KEGG or MetaCyc, so a group may be only a fragment of its pathway.

1. Folate reductase, EC 1.5.1.3
   NADPH + Folate -> 7,8-Dihydrofolate + NADP+  (cytosol)
   Genes: WP_040710097.1

2. Glycolaldehyde dehydrogenase, EC 1.2.1.21
   Glycolaldehyde + H2O + NAD+ -> Glycolate + 2 H+ + NADH  (cytosol)
   Genes: WP_040704673.1 or WP_040709466.1

3. 2-amino-4-hydroxy-6-hydroxymethyldihydropteridine diphosphokinase
   ATP + 2 Amino 4 hydroxy 6 hydroxymethyl 7 8 dihydropteridine -> AMP + H+ + 2 Amino 4 hydroxy 6 hydroxymethyl 7 8 dihydropteridine diphosphate  (cytosol)
   Genes: WP_040703740.1

4. Dihydropteroate synthase, EC 2.5.1.15
   4-Aminobenzoate + 2 Amino 4 hydroxy 6 hydroxymethyl 7 8 dihydropteridine diphosphate -> Dihydropteroate + Diphosphate  (cytosol)
   Genes: WP_040709694.1 or WP_051028866.1 or WP_083911797.1

5. Aminomethyltransferase, EC 2.1.2.10
   5-Formyltetrahydrofolate + H+ -> H2O + 5,10-Methenyltetrahydrofolate  (cytosol)
   Genes: WP_040705768.1

6. Methenyltetrahydrofolate cyclohydrolase, EC 3.5.4.9
   H2O + 5,10-Methenyltetrahydrofolate <-> 10-Formyltetrahydrofolate + H+  (cytosol)
   Genes: WP_040708092.1 or WP_051029428.1

7. Formyltetrahydrofolate deformylase, EC 3.5.1.10
   10-Formyltetrahydrofolate + H2O -> Formate + H+ + 5,6,7,8-Tetrahydrofolate  (cytosol)
   Genes: WP_040710594.1

8. Formate-tetrahydrofolate ligase, EC 6.3.4.3
   ATP + Formate + 5,6,7,8-Tetrahydrofolate -> 10-Formyltetrahydrofolate + ADP + Phosphate  (cytosol)
   Genes: WP_040708092.1

9. Glycine Cleavage System, EC 2.1.2.10
   Glycine + NAD+ + 5,6,7,8-Tetrahydrofolate -> CO2 + 5,10-Methylenetetrahydrofolate + NADH + Ammonium  (cytosol)
   Genes: WP_040706703.1

10. Methylenetetrahydrofolate dehydrogenase (NADP), EC 1.5.1.5
   5,10-Methylenetetrahydrofolate + NADP+ <-> 5,10-Methenyltetrahydrofolate + NADPH  (cytosol)
   Genes: WP_040708092.1

11. Tetrahydrofolate aminomethyltransferase, EC 2.1.2.10
   H2O + 5,10-Methenyltetrahydrofolate -> 5-Formyltetrahydrofolate + H+  (cytosol)

12. 5 formethyltetrahydrofolate cyclo ligase, EC 6.3.3.2
   5-Formyltetrahydrofolate + ATP -> ADP + 5,10-Methenyltetrahydrofolate + Phosphate  (cytosol)
   Genes: WP_085999395.1

13. Methylenetetrahydrofolate dehydrogenase  NAD, EC 1.5.1.15
   5,10-Methylenetetrahydrofolate + NAD+ -> 5,10-Methenyltetrahydrofolate + NADH  (cytosol)
   Genes: WP_040708092.1 or WP_051030394.1

14. 5,10-methylenetetrahydrofolate reductase (NADH), EC 1.5.1.20
   2 H+ + 5,10-Methylenetetrahydrofolate + NADH -> 5-Methyltetrahydrofolate + NAD+  (cytosol)
   Genes: WP_085999329.1

15. 5,10-methylenetetrahydrofolate reductase (NADH), EC 1.5.1.20
   H+ + 5,10-Methylenetetrahydrofolate + NADH -> 5-Methyltetrahydrofolate + NAD+  (cytosol)
   Genes: WP_085999329.1

16. 5 10 methylenetetrahydrofolatereductase  NADPH, EC 1.5.1.20
   2 H+ + 5,10-Methylenetetrahydrofolate + NADPH -> 5-Methyltetrahydrofolate + NADP+  (cytosol)
   Genes: WP_040705850.1 or WP_085999329.1

Subsystem: Folate Metabolism